A KEGG organism pathway
Organism: Bartonella grahamii (Prokaryotes > Bacteria > Alphaproteobacteria > Bartonella)
Genes are placed on KEGG's reference pathway by orthology. The organism may not use every step.

Genes:
- secY (Bgr_13060): preprotein translocase subunit SecY [K03076]
- secE (Bgr_06870): preprotein translocase subunit SecE [K03073]
- Bgr_06510: preprotein translocase SecG subunit [K03075]
- secD (Bgr_07450): protein-export membrane protein [K12257]
- Bgr_06460: preprotein translocase YajC subunit [K03210]
- yidC (Bgr_09380): preprotein translocase subunit YidC [K03217]
- secA (Bgr_02090): preprotein translocase subunit SecA [K03070; EC 7.4.2.8]
- secB (Bgr_01000): protein-export protein SecB [K03071]
- ffh (Bgr_19640): signal recognition particle protein [K03106; EC 3.6.5.4]
- ftsY (Bgr_20200): cell division protein FtsY [K03110]
- tatA (Bgr_06400): twin-arginine translocation protein TatA [K03116]
- tatB (Bgr_06410): twin-arginine translocation protein TatB [K03117]
- tatC (Bgr_06420): twin-arginine translocation protein TatC [K03118]
- lebB (Bgr_05910): signal peptidase I [K03100; EC 3.4.21.89]
- lspA (Bgr_00090): lipoprotein signal peptidase [K03101; EC 3.4.23.36]

The pathway described above: Protein export - Bartonella grahamii
KEGG pathway bgr03060
Class: Genetic Information Processing > Folding, sorting and degradation
